Aflatoxin biosynthesis - Kwoniella shandongensis
KEGG pathway ksn00254
Organism: Kwoniella shandongensis (Eukaryotes > Fungi > Basidiomycetes > Tremellomycetes)
Genes are placed on KEGG's reference pathway by orthology. The organism may not use every step.
Only part of this genome's gene assignments is listed here.
Class: Metabolism > Biosynthesis of other secondary metabolites

Reactions
  Acetyl-CoA => Malonyl-CoA. ATP + Acetyl-CoA + HCO3- <=> ADP + Orthophosphate + Malonyl-CoA (R00742, EC 6.4.1.2). Catalysed by acetyl-CoA carboxylase / biotin carboxylase 1: CI109_105767 (43588404).
